Aflatoxin biosynthesis in Sulfobacillus acidophilus (strain ATCC 700253 / DSM 10332 / NAL)
Subsystem of Path2Models BMID000000140616, a genome-scale metabolic model of Sulfobacillus acidophilus (strain ATCC 700253 / DSM 10332 / NAL). It holds 1 reaction and 2 genes.
The model assigns no subsystems; reactions are grouped by the KEGG pathway of their KEGG reaction, so a group may be only a fragment of its pathway. Arrows are two-way because the pipeline did not curate directions.

1. Acetyl-CoA:carbon-dioxide ligase (ADP-forming), EC 6.4.1.2
   H(+) + malonyl-CoA(5-) + ADP + phosphate <=> acetyl-CoA(4-) + ATP + bicarbonate  (intracellular)
   Genes: Sulac_1264 or Sulac_1614

Genes: Sulac_1264, Sulac_1614